Bacterial secretion system - Methylomonas methanica
KEGG pathway mmt03070
Organism: Methylomonas methanica (Prokaryotes > Bacteria > other Gammaproteobacteria > Methylomonas)
The steps and any description are KEGG's general ones. This genome's genes are matched to them by orthology.
Class: Environmental Information Processing > Membrane transport

## Genes
- Metme_0632: type I secretion outer membrane protein, TolC family [K12340]
- Metme_2076: outer membrane efflux protein [K12340]
- Metme_3497: outer membrane efflux protein [K12340]
- Metme_0902: general secretion pathway protein D [K02453]
- Metme_2794: general secretion pathway protein D [K02453]
- Metme_0901: hypothetical protein [K02452]
- Metme_0904: general secretion pathway protein F [K02455]
- Metme_2803: Type II secretion system F domain protein [K02455]
- Metme_0911: general secretion pathway protein G [K02456]
- Metme_2802: general secretion pathway protein G [K02456]
- Metme_0912: general secretion pathway protein H [K02457]
- Metme_2801: general secretion pathway protein H [K02457]
- Metme_0913: general secretion pathway protein I [K02458]
- Metme_2800: general secretion pathway protein H [K02458]
- Metme_0914: general secretion pathway protein J [K02459]
- Metme_2799: general secretion pathway protein J [K02459]
- Metme_0915: general secretion pathway protein K [K02460]
- Metme_2798: general secretion pathway protein K [K02460]
- Metme_0916: general secretion pathway protein L [K02461]
- Metme_2797: Fimbrial assembly family protein [K02461]
- Metme_0917: General secretion pathway M protein [K02462]
- Metme_2796: General secretion pathway protein M [K02462]
- Metme_0903: general secretory pathway protein E [K02454; EC 7.4.2.8]
- Metme_2064: type II secretion system protein E [K02454; EC 7.4.2.8]
- Metme_2462: general secretory pathway protein E [K02454; EC 7.4.2.8]
- Metme_3939: protein-export membrane protein SecD [K03072]
- Metme_1832: protein-export membrane protein SecF [K03074]
- Metme_3829: preprotein translocase, SecE subunit [K03073]
- Metme_3289: preprotein translocase, SecG subunit [K03075]
- Metme_3796: preprotein translocase, SecY subunit [K03076]
- Metme_3938: preprotein translocase, YajC subunit [K03210]
- Metme_4144: Membrane protein oxaA [K03217]
- Metme_0782: Protein translocase subunit secA [K03070; EC 7.4.2.8]
- Metme_3148: signal recognition particle-docking protein FtsY [K03110]
- Metme_0271: Protein-export protein secB [K03071]
- Metme_3968: signal recognition particle protein [K03106; EC 3.6.5.4]
- Metme_4584: Sec-independent protein translocase protein tatA/E-like protein [K03116]
- Metme_4585: Sec-independent protein translocase protein tatB-like protein [K03117]
- Metme_4586: Sec-independent protein translocase, TatC subunit [K03118]
- Metme_3926: type VI secretion system Vgr family protein [K11904]
- Metme_0853: type VI secretion system effector, Hcp1 family [K11903]
- Metme_3448: type VI secretion lipoprotein, VC_A0113 family [K11906]
- Metme_3442: type VI secretion protein IcmF [K11891]
- Metme_3443: type IV / VI secretion system protein, DotU family [K11892]
- Metme_0858: type VI secretion ATPase, ClpV1 family [K11907]
- Metme_3445: FHA domain containing protein [K11913]
